A KEGG organism pathway
Organism: Cycloclasticus zancles (Prokaryotes > Bacteria > other Gammaproteobacteria > Cycloclasticus)
Derived from the reference map by orthology, which does not show that the pathway is active here.

[Genes]
  ddl (CYCME_2280): D-alanine-D-alanine ligase [K01921; EC 6.3.2.4]
  alr (CYCME_1884): Alanine racemase [K01775; EC 5.1.1.1]
  murF (CYCME_2287): UDP-N-acetylmuramoyl-tripeptide--D-alanyl-D-alanine ligase [K01929; EC 6.3.2.10]
  mraY (CYCME_2286): Phospho-N-acetylmuramoyl-pentapeptide-transferase [K01000; EC 2.7.8.13]
  murG (CYCME_2283): UDP-N-acetylglucosamine--N-acetylmuramyl-(pentapeptide) pyrophosphoryl-undecaprenol N-acetylglucosamine transferase [K02563; EC 2.4.1.227]

The pathway described above: Vancomycin resistance - Cycloclasticus zancles
KEGG pathway cza01502
Class: Human Diseases > Drug resistance: antimicrobial
